Organism: Brassica napus
Source: MapMan bin assignment (PLAZA 5.0)

Genes assigned to this bin (6):
C02p24920, C06p37540, A07p31950, A07p34950, C06p41360, A02p15170

MapMan bin: Cell wall organisation > hemicellulose > xyloglucan > modification and degradation > 1,6-alpha-xylosidase
Identifier: 21.2.1.2.5
Parent bin: Cell wall organisation > hemicellulose > xyloglucan > modification and degradation
